AGORA2 Lactobacillus apodemi DSM 16634 JCM 16172: Glutathione metabolism
Organism: Lactobacillus apodemi DSM 16634 JCM 16172
3 reactions and 4 genes.
Reactions are grouped by the subsystem they have in other AGORA2 strains.

1. Alanyl Aminopeptidase (Cys-Gly), EC 3.4.11.1, 3.4.11.2, 3.4.11.23, 3.4.13.-, 3.4.13.18
   L-cysteinylglycine + H2O => L-cysteine + Glycine  (cytoplasm)
   Genes: FC32_RS03450 or FC32_RS07460

2. Gamma-Glutamylcysteine Synthetase, EC 6.3.2.2
   ATP + L-cysteine + L-glutamate => ADP + gamma-L-Glutamyl-L-cysteine + H+ + phosphate  (cytoplasm)
   Genes: FC32_RS03825 or FC32_RS03820

3. Gamma-glutamyltransferase, EC 2.3.2.2
   L-cysteinylglycine + L-glutamate => Reduced glutathione + H2O  (cytoplasm)